Organism: Thermococcus aciditolerans. Proteins placed by automatic annotation (unreviewed entries).

Other members. Genes: FPV09_06665 (A0A5C0SND5)

Pathway: L-threonine biosynthesis (amino-acid biosynthesis) in Thermococcus aciditolerans.
